# Vesicle trafficking > post-Golgi trafficking > vesicle tethering > RAB-GTPase activation

Organism: Oryza alta
Source: MapMan bin assignment (PLAZA 5.0)

Vesicle trafficking > post-Golgi trafficking > vesicle tethering > RAB-GTPase activation > RAB-GTPase-activating protein (RAB-GAP) (39):
GWHGAZTO061715, GWHGAZTO072018, GWHGAZTO023434, GWHGAZTO052282, GWHGAZTO049342, GWHGAZTO096223, GWHGAZTO035267, GWHGAZTO006524, GWHGAZTO005830, GWHGAZTO041638, GWHGAZTO001857, GWHGAZTO021364, GWHGAZTO012564, GWHGAZTO052397, GWHGAZTO072973, GWHGAZTO078826, GWHGAZTO097226, GWHGAZTO050762, GWHGAZTO091740, GWHGAZTO058154, GWHGAZTO011962, GWHGAZTO009400, GWHGAZTO098795, GWHGAZTO094611, GWHGAZTO049647,
GWHGAZTO095046, GWHGAZTO088727, GWHGAZTO084193, GWHGAZTO044240, GWHGAZTO029142, GWHGAZTO020376, GWHGAZTO047990, GWHGAZTO048492, GWHGAZTO064603, GWHGAZTO063999, GWHGAZTO058847, GWHGAZTO098693, GWHGAZTO039949, GWHGAZTO095964

Identifier: 22.3.4.2
Parent bin: Vesicle trafficking > post-Golgi trafficking > vesicle tethering
Child terms with annotated genes: Vesicle trafficking > post-Golgi trafficking > vesicle tethering > RAB-GTPase activation > RAB-GTPase-activating protein (RAB-GAP) (39)
